L-tyrosine biosynthesis in Gordonibacter urolithinfaciens

Class: Amino-acid biosynthesis. Proteins placed by automatic annotation (unreviewed entries).

Sub-pathway: (4-hydroxyphenyl)pyruvate from prephenate (NAD(+) route)
Step 1 of 1: prephenate dehydrogenase (EC 1.3.1.12). Genes: GO738_11190 (A0A6N8IJ82)
  prephenate + NAD(+) = 3-(4-hydroxyphenyl)pyruvate + CO2 + NADH [RHEA:13869]
